L-arginine biosynthesis in Halovibrio variabilis

Class: Amino-acid biosynthesis. Proteins placed by automatic annotation (unreviewed entries).

Sub-pathway: N(2)-acetyl-L-ornithine from L-glutamate
Step 1 of 4: amino-acid N-acetyltransferase (EC 2.3.1.1). Genes: argA (HVA01_33700, A0A511UT22)
  L-glutamate + acetyl-CoA = N-acetyl-L-glutamate + CoA + H(+) [RHEA:24292]
Step 1 of 4: amino-acid N-acetyltransferase (EC 2.3.1.1); glutamate N-acetyltransferase (EC 2.3.1.35). Genes: argJ (HVA01_11750, A0A511ULS0)
  L-glutamate + acetyl-CoA = N-acetyl-L-glutamate + CoA + H(+) [RHEA:24292]
  N(2)-acetyl-L-ornithine + L-glutamate = N-acetyl-L-glutamate + L-ornithine [RHEA:15349]
Step 2 of 4: acetylglutamate kinase (EC 2.7.2.8). Genes: argB (HVA01_17830, A0A511UNJ8)
  N-acetyl-L-glutamate + ATP = N-acetyl-L-glutamyl 5-phosphate + ADP [RHEA:14629]
Step 3 of 4: N-acetyl-gamma-glutamyl-phosphate reductase (EC 1.2.1.38). Genes: argC (HVA01_21300, A0A511UPF2)
  N-acetyl-L-glutamate 5-semialdehyde + phosphate + NADP(+) = N-acetyl-L-glutamyl 5-phosphate + NADPH + H(+) [RHEA:21588]
Step 4 of 4: acetylornithine transaminase (EC 2.6.1.11). Genes: argD (HVA01_08570, A0A511UMF5)
  N(2)-acetyl-L-ornithine + 2-oxoglutarate = N-acetyl-L-glutamate 5-semialdehyde + L-glutamate [RHEA:18049]

Sub-pathway: carbamoyl phosphate from bicarbonate
Step 1 of 1: carbamoyl-phosphate synthase (glutamine-hydrolyzing) (EC 6.3.5.5). Genes: carA (HVA01_14020, A0A511UMA4)
  hydrogencarbonate + L-glutamine + 2 ATP + H2O = carbamoyl phosphate + L-glutamate + 2 ADP + phosphate + 2 H(+) [RHEA:18633]
  L-glutamine + H2O = L-glutamate + NH4(+) [RHEA:15889]
Step 1 of 1: carbamoyl-phosphate synthase (glutamine-hydrolyzing) (EC 6.3.5.5); carbamoyl-phosphate synthase (ammonia) (EC 6.3.4.16). Genes: carB (HVA01_14010, A0A511UMB7)
  hydrogencarbonate + L-glutamine + 2 ATP + H2O = carbamoyl phosphate + L-glutamate + 2 ADP + phosphate + 2 H(+) [RHEA:18633]
  hydrogencarbonate + NH4(+) + 2 ATP = carbamoyl phosphate + 2 ADP + phosphate + 2 H(+) [RHEA:18029]

Sub-pathway: L-arginine from L-ornithine and carbamoyl phosphate
Step 2 of 3: argininosuccinate synthase (EC 6.3.4.5). Genes: argG (HVA01_04940, A0A511UMG4)
  L-citrulline + L-aspartate + ATP = 2-(N(omega)-L-arginino)succinate + AMP + diphosphate + H(+) [RHEA:10932]
Step 3 of 3: argininosuccinate lyase (EC 4.3.2.1). Genes: argH (HVA01_22250, A0A511UPP1)
  2-(N(omega)-L-arginino)succinate = fumarate + L-arginine [RHEA:24020]
